1-deoxy-D-xylulose 5-phosphate biosynthesis in Leptospira noumeaensis

Class: Metabolic intermediate biosynthesis. Proteins placed by automatic annotation (unreviewed entries).

Sub-pathway: 1-deoxy-D-xylulose 5-phosphate from D-glyceraldehyde 3-phosphate and pyruvate
Step 1 of 1: 1-deoxy-D-xylulose-5-phosphate synthase (EC 2.2.1.7). Genes: dxs (EHQ24_15645, A0A4V3JJ74)
  D-glyceraldehyde 3-phosphate + pyruvate + H(+) = 1-deoxy-D-xylulose 5-phosphate + CO2 [RHEA:12605]
